A KEGG organism pathway
Organism: Niallia tiangongensis (Prokaryotes > Bacteria > Bacilli > Niallia)
Projected from a reference pathway through KEGG orthologs, so not all of it need apply to this organism.

## Reaction sequence 1 (genes listed for only part of it)
(1) L-Aspartate => 4-Phospho-L-aspartate. ATP + L-Aspartate <=> ADP + 4-Phospho-L-aspartate (R00480, EC 2.7.2.4). Catalysed by aspartate kinase: AB3U99_03305, dapG (AB3U99_10165), AB3U99_16875.
(2) 4-Phospho-L-aspartate => L-Aspartate 4-semialdehyde. L-Aspartate 4-semialdehyde + Orthophosphate + NADP+ <=> 4-Phospho-L-aspartate + NADPH + H+ (R02291, EC 1.2.1.11). Catalysed by aspartate-semialdehyde dehydrogenase: AB3U99_10160.
(3) L-Aspartate 4-semialdehyde => (2S,4S)-4-Hydroxy-2,3,4,5-tetrahydrodipicolinate. L-Aspartate 4-semialdehyde + Pyruvate <=> (2S,4S)-4-Hydroxy-2,3,4,5-tetrahydrodipicolinate + H2O (R10147, EC 4.3.3.7). Catalysed by 4-hydroxy-tetrahydrodipicolinate synthase: dapA (AB3U99_10170).
(4) (2S,4S)-4-Hydroxy-2,3,4,5-tetrahydrodipicolinate => 2,3,4,5-Tetrahydrodipicolinate. 2,3,4,5-Tetrahydrodipicolinate + NAD+ + H2O <=> (2S,4S)-4-Hydroxy-2,3,4,5-tetrahydrodipicolinate + NADH + H+ (R04198, EC 1.17.1.8). Catalysed by 4-hydroxy-tetrahydrodipicolinate reductase: dapB (AB3U99_14425). Alternatively: 2,3,4,5-Tetrahydrodipicolinate + NADP+ + H2O <=> (2S,4S)-4-Hydroxy-2,3,4,5-tetrahydrodipicolinate + NADPH + H+ (R04199, EC 1.17.1.8). Catalysed by 4-hydroxy-tetrahydrodipicolinate reductase: dapB.
(5) 2,3,4,5-Tetrahydrodipicolinate => N-Acetyl-L-2-amino-6-oxopimelate. 2,3,4,5-Tetrahydrodipicolinate + Acetyl-CoA + H2O <=> N-Acetyl-L-2-amino-6-oxopimelate + CoA (R04364, EC 2.3.1.89). Catalysed by tetrahydrodipicolinate N-acetyltransferase: dapD (AB3U99_09040).
(6) N-Acetyl-L-2-amino-6-oxopimelate => N6-Acetyl-LL-2,6-diaminoheptanedioate. Reaction R04467. No gene is listed for this step.
(7) N6-Acetyl-LL-2,6-diaminoheptanedioate <=> LL-2,6-Diaminoheptanedioate. N6-Acetyl-LL-2,6-diaminoheptanedioate + H2O <=> Acetate + LL-2,6-Diaminoheptanedioate (R02733, EC 3.5.1.47). Catalysed by N-acetyldiaminopimelate deacetylase: AB3U99_09045.
(8) LL-2,6-Diaminoheptanedioate <=> meso-2,6-Diaminoheptanedioate (R02735, EC 5.1.1.7). Catalysed by diaminopimelate epimerase: dapF (AB3U99_13780).
(9) meso-2,6-Diaminoheptanedioate => L-Lysine. meso-2,6-Diaminoheptanedioate <=> L-Lysine + CO2 (R00451, EC 4.1.1.20). Catalysed by diaminopimelate decarboxylase: lysA (AB3U99_14760).

## Reaction sequence 2 (genes listed for only part of it)
(1) L-Aspartate => 4-Phospho-L-aspartate. Reaction R00480 (AB3U99_03305, dapG, AB3U99_16875), as in step 1 of reaction sequence 1.
(2) 4-Phospho-L-aspartate => L-Aspartate 4-semialdehyde. Reaction R02291 (AB3U99_10160), as in step 2 of reaction sequence 1.
(3) L-Aspartate 4-semialdehyde => (2S,4S)-4-Hydroxy-2,3,4,5-tetrahydrodipicolinate. Reaction R10147 (dapA), as in step 3 of reaction sequence 1.
(4) (2S,4S)-4-Hydroxy-2,3,4,5-tetrahydrodipicolinate => 2,3,4,5-Tetrahydrodipicolinate. Reaction R04198 (dapB), as in step 4 of reaction sequence 1. Alternatively: Reaction R04199 (dapB), as in step 4 of reaction sequence 1.
(5) 2,3,4,5-Tetrahydrodipicolinate => N-Succinyl-2-L-amino-6-oxoheptanedioate. Reaction R04365. No gene is listed for this step.
(6) N-Succinyl-2-L-amino-6-oxoheptanedioate <=> N-Succinyl-LL-2,6-diaminoheptanedioate. N-Succinyl-LL-2,6-diaminoheptanedioate + 2-Oxoglutarate <=> N-Succinyl-2-L-amino-6-oxoheptanedioate + L-Glutamate (R04475, EC 2.6.1.17). Catalysed by acetylornithine/N-succinyldiaminopimelate aminotransferase: AB3U99_06505, AB3U99_20595.
(7) N-Succinyl-LL-2,6-diaminoheptanedioate => LL-2,6-Diaminoheptanedioate. N-Succinyl-LL-2,6-diaminoheptanedioate + H2O <=> Succinate + LL-2,6-Diaminoheptanedioate (R02734, EC 3.5.1.18). Catalysed by succinyl-diaminopimelate desuccinylase: pepV (AB3U99_17595).
(8) LL-2,6-Diaminoheptanedioate <=> meso-2,6-Diaminoheptanedioate. Reaction R02735 (dapF), as in step 8 of reaction sequence 1.
(9) meso-2,6-Diaminoheptanedioate => L-Lysine. Reaction R00451 (lysA), as in step 9 of reaction sequence 1.

## Further reactions
meso-2,6-Diaminoheptanedioate => UDP-N-acetylmuramoyl-L-alanyl-gamma-D-glutamyl-meso-2,6-diaminopimelate. ATP + UDP-N-acetylmuramoyl-L-alanyl-D-glutamate + meso-2,6-Diaminoheptanedioate <=> ADP + Orthophosphate + UDP-N-acetylmuramoyl-L-alanyl-gamma-D-glutamyl-meso-2,6-diaminopimelate (R02788, EC 6.3.2.13). Catalysed by UDP-N-acetylmuramoyl-L-alanyl-D-glutamate--2,6-diaminopimelate ligase: AB3U99_09310.
UDP-N-acetylmuramoyl-L-alanyl-gamma-D-glutamyl-meso-2,6-diaminopimelate => UDP-N-acetylmuramoyl-L-alanyl-D-glutamyl-6-carboxy-L-lysyl-D-alanyl-D-alanine. ATP + UDP-N-acetylmuramoyl-L-alanyl-gamma-D-glutamyl-meso-2,6-diaminopimelate + D-Alanyl-D-alanine <=> ADP + Orthophosphate + UDP-N-acetylmuramoyl-L-alanyl-D-glutamyl-6-carboxy-L-lysyl-D-alanyl-D-alanine (R04617, EC 6.3.2.10). Catalysed by UDP-N-acetylmuramoyl-tripeptide--D-alanyl-D-alanine ligase: murF (AB3U99_02190).
L-Homoserine <=> L-Aspartate 4-semialdehyde. L-Homoserine + NAD+ <=> L-Aspartate 4-semialdehyde + NADH + H+ (R01773, EC 1.1.1.3). Catalysed by homoserine dehydrogenase: AB3U99_18290, AB3U99_22340.
L-Homoserine <=> L-Aspartate 4-semialdehyde. L-Homoserine + NADP+ <=> L-Aspartate 4-semialdehyde + NADPH + H+ (R01775, EC 1.1.1.3). Catalysed by homoserine dehydrogenase: AB3U99_18290, AB3U99_22340.

The pathway described above: Lysine biosynthesis - Niallia tiangongensis
KEGG pathway ntgc00300
Class: Metabolism > Amino acid metabolism

## Modules complete in this genome
Lysine biosynthesis, acetyl-DAP pathway, aspartate => lysine (M00525)
